# Efferocytosis - Thalassococcus sp. S3
KEGG pathway thaa04148
Organism: Thalassococcus sp. S3 (Prokaryotes > Bacteria > Alphaproteobacteria > Thalassococcus)
Genes are placed on KEGG's reference pathway by orthology. The organism may not use every step.
Class: Cellular Processes > Transport and catabolism

[Genes]
- rocF (CFI11_10540): arginase [K01476; EC 3.5.3.1]
- petA (CFI11_22865): ubiquinol-cytochrome c reductase iron-sulfur subunit [K00411; EC 7.1.1.8]
